A KEGG organism pathway
Organism: Globicephala melas (long-finned pilot whale) (Eukaryotes > Animals > Mammals > Artiodactyla)
Derived from the reference map by orthology, which does not show that the pathway is active here.

[Reaction sequence 1]
Step 1: Pyruvate + Thiamin diphosphate => 2-(alpha-Hydroxyethyl)thiamine diphosphate. Pyruvate + Thiamin diphosphate <=> 2-(alpha-Hydroxyethyl)thiamine diphosphate + CO2 (R00014, EC 1.2.4.1). Catalysed by pyruvate dehydrogenase E1 component subunit alpha: PDHA1 (115845670), PDHA2 (115858174); pyruvate dehydrogenase E1 component subunit beta: PDHB (115859028).
Step 2: 2-(alpha-Hydroxyethyl)thiamine diphosphate + Enzyme N6-(lipoyl)lysine <=> [Dihydrolipoyllysine-residue acetyltransferase] S-acetyldihydrolipoyllysine + Thiamin diphosphate (R03270, EC 1.2.4.1). Catalysed by pyruvate dehydrogenase E1 component subunit alpha: PDHA1, PDHA2; pyruvate dehydrogenase E1 component subunit beta: PDHB.
Step 3: [Dihydrolipoyllysine-residue acetyltransferase] S-acetyldihydrolipoyllysine <=> Acetyl-CoA + Enzyme N6-(dihydrolipoyl)lysine. Acetyl-CoA + Enzyme N6-(dihydrolipoyl)lysine <=> CoA + [Dihydrolipoyllysine-residue acetyltransferase] S-acetyldihydrolipoyllysine (R02569, EC 2.3.1.12). Catalysed by pyruvate dehydrogenase E2 component (dihydrolipoyllysine-residue acetyltransferase): DLAT (115842213).
  Alternative to steps 1-3: Pyruvate => Acetyl-CoA. Pyruvate + CoA + NAD+ <=> Acetyl-CoA + CO2 + NADH + H+ (R00209, EC 1.2.1.104). Catalysed by pyruvate dehydrogenase E1 component subunit alpha: PDHA1, PDHA2; pyruvate dehydrogenase E1 component subunit beta: PDHB; dihydrolipoyl dehydrogenase: DLD (115860889); pyruvate dehydrogenase E2 component (dihydrolipoyllysine-residue acetyltransferase): DLAT.
Step 4: Enzyme N6-(dihydrolipoyl)lysine <=> Enzyme N6-(lipoyl)lysine. Enzyme N6-(dihydrolipoyl)lysine + NAD+ <=> Enzyme N6-(lipoyl)lysine + NADH + H+ (R07618, EC 1.8.1.4). Catalysed by dihydrolipoyl dehydrogenase: DLD.

[Further reactions]
  (S)-Malate <=> Pyruvate + CO2. (S)-Malate + NADP+ <=> Pyruvate + CO2 + NADPH + H+ (R00216, EC 1.1.1.40). Catalysed by malate dehydrogenase (oxaloacetate-decarboxylating)(NADP+): ME3 (115841694), ME1 (115854804).
  Oxaloacetate <=> (S)-Malate. (S)-Malate + NAD+ <=> Oxaloacetate + NADH + H+ (R00342, EC 1.1.1.37). Catalysed by malate dehydrogenase: MDH1 (115864015); malate dehydrogenase: MDH2 (115861322).
  Phosphoenolpyruvate => Pyruvate. ATP + Pyruvate <=> ADP + Phosphoenolpyruvate (R00200, EC 2.7.1.40). Catalysed by pyruvate kinase: PKM (115862835); pyruvate kinase isozymes R/L: PKLR (115844821).
  Acetyl phosphate => Acetate. Acetyl phosphate + H2O <=> Acetate + Orthophosphate (R00317, EC 3.6.1.7). Catalysed by acylphosphatase: ACYP1 (115839715), ACYP2 (115863963).
  Acetyl-CoA => Acetate. Acetyl-CoA + H2O <=> CoA + Acetate (R00227, EC 3.1.2.1). Catalysed by acetyl-CoA hydrolase: ACOT12 (115848452).
  Acetate <=> Acetyl adenylate. ATP + Acetate <=> Diphosphate + Acetyl adenylate (R00316, EC 6.2.1.1). Catalysed by acetyl-CoA synthetase: ACSS2 (115839303), ACSS1 (115861566).
  Acetyl adenylate <=> Acetyl-CoA. Acetyl adenylate + CoA <=> AMP + Acetyl-CoA (R00236, EC 6.2.1.1). Catalysed by acetyl-CoA synthetase: ACSS2, ACSS1.
  Acetyl-CoA => Acetoacetyl-CoA. 2 Acetyl-CoA <=> CoA + Acetoacetyl-CoA (R00238, EC 2.3.1.9). Catalysed by acetyl-CoA C-acetyltransferase: ACAT1 (115841870), ACAT2 (115851274).
  (S)-Malate <=> Pyruvate. (S)-Malate + NAD+ <=> Pyruvate + CO2 + NADH + H+ (R00214, EC 1.1.1.38). Catalysed by malate dehydrogenase (oxaloacetate-decarboxylating): ME2 (115859255).
  Pyruvate => Oxaloacetate. ATP + Pyruvate + HCO3- <=> ADP + Orthophosphate + Oxaloacetate (R00344, EC 6.4.1.1). Catalysed by pyruvate carboxylase: PC (115840472).
  Acetyl-CoA => Malonyl-CoA. ATP + Acetyl-CoA + HCO3- <=> ADP + Orthophosphate + Malonyl-CoA (R00742, EC 6.4.1.2). Catalysed by acetyl-CoA carboxylase / biotin carboxylase 2: ACACB (115855400); acetyl-CoA carboxylase / biotin carboxylase 1: ACACA (115866383).
  (R)-Lactate => Pyruvate. (R)-Lactate + 2 Ferricytochrome c <=> Pyruvate + 2 Ferrocytochrome c + 2 H+ (R00197, EC 1.1.2.4). Catalysed by D-lactate dehydrogenase (cytochrome): LDHD (115856815).
  Phosphoenolpyruvate => Pyruvate. Nucleoside triphosphate + Pyruvate <=> NDP + Phosphoenolpyruvate (R02320, EC 2.7.1.40). Catalysed by pyruvate kinase: PKM; pyruvate kinase isozymes R/L: PKLR.
  Oxaloacetate <=> Phosphoenolpyruvate. GTP + Oxaloacetate <=> GDP + Phosphoenolpyruvate + CO2 (R00431, EC 4.1.1.32). Catalysed by phosphoenolpyruvate carboxykinase (GTP): PCK1 (115844493), PCK2 (115852137).
  Oxaloacetate <=> Phosphoenolpyruvate. ITP + Oxaloacetate <=> IDP + Phosphoenolpyruvate + CO2 (R00726, EC 4.1.1.32). Catalysed by phosphoenolpyruvate carboxykinase (GTP): PCK1, PCK2.
  (S)-Malate <=> Fumarate. (S)-Malate <=> Fumarate + H2O (R01082, EC 4.2.1.2). Catalysed by fumarate hydratase, class II: FH (115859522).
  (S)-Lactate <=> Pyruvate. (S)-Lactate + NAD+ <=> Pyruvate + NADH + H+ (R00703, EC 1.1.1.27). Catalysed by L-lactate dehydrogenase: LDHB (115844318), LDHAL6B (115851299), LDHA (115857661).
  Ethanol <=> Acetaldehyde. Ethanol + NADP+ <=> Acetaldehyde + NADPH + H+ (R00746, EC 1.1.1.2). Catalysed by alcohol dehydrogenase (NADP+): AKR1A1 (115860344).
  Acetaldehyde <=> Acetate. Acetaldehyde + NAD+ + H2O <=> Acetate + NADH + H+ (R00710, EC 1.2.1.3). Catalysed by aldehyde dehydrogenase (NAD+): ALDH2 (115855343), ALDH3A2 (115855776), ALDH1B1 (115867880); aldehyde dehydrogenase family 9 member A1: ALDH9A1 (115847961); aldehyde dehydrogenase family 7 member A1: ALDH7A1 (115860192).
  Ethanol <=> Acetaldehyde. Ethanol + NAD+ <=> Acetaldehyde + NADH + H+ (R00754, EC 1.1.1.1). Catalysed by alcohol dehydrogenase 1/7: ADH1C (115858062); alcohol dehydrogenase 4: 115858157.
  (R)-S-Lactoylglutathione => (R)-Lactate. (R)-S-Lactoylglutathione + H2O <=> Glutathione + (R)-Lactate (R01736, EC 3.1.2.6). Catalysed by hydroxyacylglutathione hydrolase: HAGH (115861422).
  (R)-Lactaldehyde <=> Methylglyoxal. (R)-Lactaldehyde + NAD+ <=> Methylglyoxal + NADH + H+ (R02527, EC 1.1.1.79). Catalysed by glyoxylate/hydroxypyruvate reductase: GRHPR (115867862).
  (R)-S-Lactoylglutathione <=> Methylglyoxal. (R)-S-Lactoylglutathione <=> Glutathione + Methylglyoxal (R02530, EC 4.4.1.5). Catalysed by lactoylglutathione lyase: GLO1 (115860738).

This pathway is Pyruvate metabolism - Globicephala melas (long-finned pilot whale).
KEGG pathway gmf00620
Class: Metabolism > Carbohydrate metabolism

[Modules complete in this genome]
  Pyruvate oxidation, pyruvate => acetyl-CoA (M00307)
